A KEGG organism pathway
Organism: Thioalkalivibrio paradoxus (Prokaryotes > Bacteria > other Gammaproteobacteria > Thioalkalivibrio)
Projected from a reference pathway through KEGG orthologs, so not all of it need apply to this organism.

Reactions:
  L-Leucine <=> 4-Methyl-2-oxopentanoate. L-Leucine + 2-Oxoglutarate <=> 4-Methyl-2-oxopentanoate + L-Glutamate (R01090, EC 2.6.1.42). Catalysed by branched-chain amino acid aminotransferase: THITH_15185.
  Enzyme N6-(dihydrolipoyl)lysine => Enzyme N6-(lipoyl)lysine. Enzyme N6-(dihydrolipoyl)lysine + NAD+ <=> Enzyme N6-(lipoyl)lysine + NADH + H+ (R07618, EC 1.8.1.4). Catalysed by dihydrolipoyl dehydrogenase: THITH_14740.
  2-Methylbut-2-enoyl-CoA => (2S,3S)-3-Hydroxy-2-methylbutanoyl-CoA. (2S,3S)-3-Hydroxy-2-methylbutanoyl-CoA <=> 2-Methylbut-2-enoyl-CoA + H2O (R04204, EC 4.2.1.17). Catalysed by 3-hydroxyacyl-CoA dehydrogenase / enoyl-CoA hydratase / 3-hydroxybutyryl-CoA epimerase: THITH_07010.
  (2S,3S)-3-Hydroxy-2-methylbutanoyl-CoA <=> 2-Methylacetoacetyl-CoA. (2S,3S)-3-Hydroxy-2-methylbutanoyl-CoA + NAD+ <=> 2-Methylacetoacetyl-CoA + NADH + H+ (R04203, EC 1.1.1.35). Catalysed by 3-hydroxyacyl-CoA dehydrogenase / enoyl-CoA hydratase / 3-hydroxybutyryl-CoA epimerase: THITH_07010.
  Acetyl-CoA <=> Acetoacetyl-CoA. 2 Acetyl-CoA <=> CoA + Acetoacetyl-CoA (R00238, EC 2.3.1.9). Catalysed by acetyl-CoA C-acetyltransferase: THITH_07015, THITH_10655.
  2-Methylprop-2-enoyl-CoA => (S)-3-Hydroxyisobutyryl-CoA. 2-Methylprop-2-enoyl-CoA + H2O <=> (S)-3-Hydroxyisobutyryl-CoA (R04224, EC 4.2.1.17). Catalysed by 3-hydroxyacyl-CoA dehydrogenase / enoyl-CoA hydratase / 3-hydroxybutyryl-CoA epimerase: THITH_07010.
  3-Methylcrotonyl-CoA <=> 3-Hydroxyisovaleryl-CoA. 3-Hydroxyisovaleryl-CoA <=> 3-Methylcrotonyl-CoA + H2O (R04137, EC 4.2.1.17). Catalysed by 3-hydroxyacyl-CoA dehydrogenase / enoyl-CoA hydratase / 3-hydroxybutyryl-CoA epimerase: THITH_07010.
  L-Valine <=> 3-Methyl-2-oxobutanoic acid. L-Valine + 2-Oxoglutarate <=> 3-Methyl-2-oxobutanoic acid + L-Glutamate (R01214, EC 2.6.1.42). Catalysed by branched-chain amino acid aminotransferase: THITH_15185.
  L-Isoleucine <=> (S)-3-Methyl-2-oxopentanoic acid. L-Isoleucine + 2-Oxoglutarate <=> (S)-3-Methyl-2-oxopentanoic acid + L-Glutamate (R02199, EC 2.6.1.42). Catalysed by branched-chain amino acid aminotransferase: THITH_15185.

This pathway is Valine, leucine and isoleucine degradation - Thioalkalivibrio paradoxus.
KEGG pathway tti00280
Class: Metabolism > Amino acid metabolism
